Organism: Croceibacterium mercuriale. Proteins placed by automatic annotation (unreviewed entries).

Member: 3-deoxy-8-phosphooctulonate synthase (EC 2.5.1.55). Genes: kdsA (PK98_01415, A0A0B2BUW7)
  D-arabinose 5-phosphate + phosphoenolpyruvate + H2O = 3-deoxy-alpha-D-manno-2-octulosonate-8-phosphate + phosphate [RHEA:14053]

Pathway: lipopolysaccharide biosynthesis (bacterial outer membrane biogenesis) in Croceibacterium mercuriale.
